Chromatin organisation > nucleosome remodeling > INO80 chromatin remodeling complex > component ARP5
Solanum lycopersicum, MapMan bin assignment (MapMan store resource 539)

Identifier: 12.4.3.2
Parent bin: Chromatin organisation > nucleosome remodeling > INO80 chromatin remodeling complex

Genes assigned to this bin (1):
- LOC101260649 (actin-related protein 5)
